phosphatidylcholine acyl editing

Organism: Zea mays CML69
Source: MaizeGDB_E2P2_CML69 E2P2 pathway table (computationally predicted pathway/genome database)

Identifier: PWY-6803
Pathway class: Fatty Acid and Lipid Biosynthesis
Linked pathways: a long-chain fatty acyl-CoA -> diacylglycerol and triacylglycerol biosynthesis; an acyl-CoA -> diacylglycerol and triacylglycerol biosynthesis
Evidence in the reference record: computational

Summary (from the reference record of this pathway):
Triacyglycerols (TAG) from vegetable oils are a major source of essential fatty acids in human diet, namely polyunsaturated fatty acids (PUFA) linoleate (18:2) and linolenate (18:3). In oilseeds, TAG is synthesized via the Kennedy pathway, where the precursor diacylglycerol (DAG) is de novo synthesized from glycerol-3-phosphate. In addition to the Kennedy pathway, there are several other paths supplying DAG for TAG biosynthesis during seed development in plants [PMID 19329563]. They involve a reverse activity of CDP-choline:1,2-diacylglycerol cholinephosphotransferas, and/or a novel enzyme phosphatidylcholine:diacylglycerol cholinephosphotransferase. Since further desaturation of 18:1 to form 18:2 and 18:3 occurs mainly in phosphatidylcholine (PC), these alternative paths can provide PC-derived DAG species which are enriched in PUFA for TAG synthesis. Further more, an acyl editing (acyl exchange) mechanism also exists that can further enrich PUFA in oilseed TAG [PMID 19329563]. Acyl exchange between acyl-CoA and PC has been detected in a number of plant species including microsomal preparations of developing safflower cotyledons [PMID 6497849] and developing soybean embryos [PMID 19329563]. Further experiments are required to reveal whether a reverse activity of acyl-CoA:lysophosphatidylcholine acyltransferase (LPCAT, 2.3.1.23) or a phospholipase A (3.1.1.4, 3.1.1.32), or both are involved in acyl-CoA and lysophosphatidylcholine generation [PMID 19329563]. In either case, PC-derived acyl-CoAs, which are rich in PUFA, can feed into the Kennedy pathway for TAG synthesis. Lysophosphatidylcholines can be converted back to PC to replenish the PC pool by the forward reaction of 2.3.1.23. In addition, in the forward reaction de novo synthesized acyl-CoAs can be incorporated into PC.

Reactions in order:
1. a phosphatidylcholine + H2O => a 1-lysophosphatidylcholine + a fatty acid + H+ (EC 3.1.1.32; PHOSPHOLIPASE-A1-RXN)
   enzyme: phospholipase A1, encoded by Zm00020ab017180, Zm00020ab017400, Zm00020ab017900, Zm00020ab023860, Zm00020ab032060, Zm00020ab071470, Zm00020ab091990, Zm00020ab106760, Zm00020ab122350, Zm00020ab143150, Zm00020ab145800, Zm00020ab147780, Zm00020ab156690, Zm00020ab160030, Zm00020ab160040, Zm00020ab167260, Zm00020ab167460, Zm00020ab171010, Zm00020ab174650, Zm00020ab175800, Zm00020ab188410, Zm00020ab199200, Zm00020ab252610, Zm00020ab264040, Zm00020ab270740, Zm00020ab275640, Zm00020ab289570, Zm00020ab293420, Zm00020ab300690, Zm00020ab300700, Zm00020ab309610, Zm00020ab318460, Zm00020ab322860, Zm00020ab327330, Zm00020ab334570, Zm00020ab348920, Zm00020ab355720, Zm00020ab360650, Zm00020ab364300, Zm00020ab366290, Zm00020ab370650, Zm00020ab370660, Zm00020ab396450
2. a phosphatidylcholine + H2O => a 2-lysophosphatidylcholine + a fatty acid + H+ (EC 3.1.1.4; PHOSPHOLIPASE-A2-RXN)
   enzyme: phospholipase A2, encoded by Zm00020ab011620, Zm00020ab012060, Zm00020ab019270, Zm00020ab025440, Zm00020ab031920, Zm00020ab038860, Zm00020ab038870, Zm00020ab038880, Zm00020ab051420, Zm00020ab051430, Zm00020ab055160, Zm00020ab060320, Zm00020ab097210, Zm00020ab097230, Zm00020ab097330, Zm00020ab115670, Zm00020ab115720, Zm00020ab115730, Zm00020ab115740, Zm00020ab121030, Zm00020ab137240, Zm00020ab141860, Zm00020ab145940, Zm00020ab147780, Zm00020ab168350, Zm00020ab188410, Zm00020ab192950, Zm00020ab200300, Zm00020ab203010, Zm00020ab219510, Zm00020ab221670, Zm00020ab227510, Zm00020ab263040, Zm00020ab293420, Zm00020ab303870, Zm00020ab318460
3. a phosphatidylcholine + coenzyme A <=> an acyl-CoA + a 2-lysophosphatidylcholine (EC 2.3.1.23; 2.3.1.23-RXN)
   enzyme: 1-acylglycerophosphocholine O-acyltransferase, encoded by Zm00020ab063710, Zm00020ab253780, Zm00020ab368790, Zm00020ab409550, Zm00020ab440590
   follows step 1
4. a long-chain fatty acid + coenzyme A + ATP => a long-chain fatty acyl-CoA + diphosphate + AMP (EC 6.2.1.3; RXN-7904)
   enzyme: long-chain-fatty-acid--CoA ligase, encoded by Zm00020ab083960, Zm00020ab094490, Zm00020ab097480, Zm00020ab119650, Zm00020ab133280, Zm00020ab133300, Zm00020ab138860, Zm00020ab153910, Zm00020ab158180, Zm00020ab159660, Zm00020ab184270, Zm00020ab198430, Zm00020ab199240, Zm00020ab203820, Zm00020ab204800, Zm00020ab230910, Zm00020ab382350, Zm00020ab399480, Zm00020ab411130, Zm00020ab414010, Zm00020ab423900, Zm00020ab441480
   follows step 2, 1

Genes (102): Zm00020ab017180, Zm00020ab017400, Zm00020ab017900, Zm00020ab023860, Zm00020ab032060, Zm00020ab071470, Zm00020ab091990, Zm00020ab106760, Zm00020ab122350, Zm00020ab143150, Zm00020ab145800, Zm00020ab147780, Zm00020ab156690, Zm00020ab160030, Zm00020ab160040, Zm00020ab167260, Zm00020ab167460, Zm00020ab171010, Zm00020ab174650, Zm00020ab175800, Zm00020ab188410, Zm00020ab199200, Zm00020ab252610, Zm00020ab264040, Zm00020ab270740, Zm00020ab275640, Zm00020ab289570, Zm00020ab293420, Zm00020ab300690, Zm00020ab300700, Zm00020ab309610, Zm00020ab318460, Zm00020ab322860, Zm00020ab327330, Zm00020ab334570, Zm00020ab348920, Zm00020ab355720, Zm00020ab360650, Zm00020ab364300, Zm00020ab366290, Zm00020ab370650, Zm00020ab370660, Zm00020ab396450, Zm00020ab011620, Zm00020ab012060, Zm00020ab019270, Zm00020ab025440, Zm00020ab031920, Zm00020ab038860, Zm00020ab038870, Zm00020ab038880, Zm00020ab051420, Zm00020ab051430, Zm00020ab055160, Zm00020ab060320, Zm00020ab097210, Zm00020ab097230, Zm00020ab097330, Zm00020ab115670, Zm00020ab115720, Zm00020ab115730, Zm00020ab115740, Zm00020ab121030, Zm00020ab137240, Zm00020ab141860, Zm00020ab145940, Zm00020ab168350, Zm00020ab192950, Zm00020ab200300, Zm00020ab203010, Zm00020ab219510, Zm00020ab221670, Zm00020ab227510, Zm00020ab263040, Zm00020ab303870, Zm00020ab063710, Zm00020ab253780, Zm00020ab368790, Zm00020ab409550, Zm00020ab440590, Zm00020ab083960, Zm00020ab094490, Zm00020ab097480, Zm00020ab119650, Zm00020ab133280, Zm00020ab133300, Zm00020ab138860, Zm00020ab153910, Zm00020ab158180, Zm00020ab159660, Zm00020ab184270, Zm00020ab198430, Zm00020ab199240, Zm00020ab203820, Zm00020ab204800, Zm00020ab230910, Zm00020ab382350, Zm00020ab399480, Zm00020ab411130, Zm00020ab414010, Zm00020ab423900, Zm00020ab441480
